MapMan bin: Cell cycle organisation > germline development > male germ cell division > transcription factor (DUO1)
Species: Panicum hallii
Database: MapMan bin assignment (PLAZA 5.0)
Identifier: 13.7.1.1
Parent bin: Cell cycle organisation > germline development > male germ cell division

Genes assigned to this bin (2):
- Pahal.6G266500
- Pahal.7G243100
